A KEGG organism pathway
Organism: Sulfurospirillum diekertiae SL2-1 (Prokaryotes > Bacteria > Campylobacterota > Sulfurospirillum)
Projected from a reference pathway through KEGG orthologs, so not all of it need apply to this organism.

Reaction sequence 1
1. Acetyl-[acyl-carrier protein] + Malonyl-[acyl-carrier protein] => Acetoacetyl-[acp]. Acetyl-[acyl-carrier protein] + Malonyl-[acyl-carrier protein] <=> Acetoacetyl-[acp] + CO2 + Acyl-carrier protein (R04355, EC 2.3.1.179, 2.3.1.41). Catalysed by 3-oxoacyl-[acyl-carrier-protein] synthase I: Sdiek1_2722; 3-oxoacyl-[acyl-carrier-protein] synthase II: Sdiek1_0668, Sdiek1_2347.
2. Acetoacetyl-[acp] <=> (3R)-3-Hydroxybutanoyl-[acyl-carrier protein]. (3R)-3-Hydroxybutanoyl-[acyl-carrier protein] + NADP+ <=> Acetoacetyl-[acp] + NADPH + H+ (R04533, EC 1.1.1.100). Catalysed by 3-oxoacyl-[acyl-carrier protein] reductase: Sdiek1_2349, Sdiek1_2713, Sdiek1_2922.
3. (3R)-3-Hydroxybutanoyl-[acyl-carrier protein] <=> But-2-enoyl-[acyl-carrier protein]. (3R)-3-Hydroxybutanoyl-[acyl-carrier protein] <=> But-2-enoyl-[acyl-carrier protein] + H2O (R04428, EC 4.2.1.59). Catalysed by 3-hydroxyacyl-[acyl-carrier-protein] dehydratase: Sdiek1_0219, Sdiek1_2710.
4. But-2-enoyl-[acyl-carrier protein] <=> Butyryl-[acp]. Butyryl-[acp] + NAD+ <=> But-2-enoyl-[acyl-carrier protein] + NADH + H+ (R04429, EC 1.3.1.9). Catalysed by enoyl-[acyl-carrier protein] reductase I: Sdiek1_0535. Alternatively: Butyryl-[acp] + NADP+ <=> But-2-enoyl-[acyl-carrier protein] + NADPH + H+ (R04430, EC 1.3.1.10). Catalysed by enoyl-[acyl-carrier protein] reductase I: Sdiek1_0535.
5. Butyryl-[acp] + Malonyl-[acyl-carrier protein] => 3-Oxohexanoyl-[acp]. Butyryl-[acp] + Malonyl-[acyl-carrier protein] <=> 3-Oxohexanoyl-[acp] + CO2 + Acyl-carrier protein (R04952, EC 2.3.1.179, 2.3.1.41). Catalysed by 3-oxoacyl-[acyl-carrier-protein] synthase I: Sdiek1_2722; 3-oxoacyl-[acyl-carrier-protein] synthase II: Sdiek1_0668, Sdiek1_2347.
6. 3-Oxohexanoyl-[acp] <=> (3R)-3-Hydroxyhexanoyl-[acyl-carrier protein]. (3R)-3-Hydroxyhexanoyl-[acyl-carrier protein] + NADP+ <=> 3-Oxohexanoyl-[acp] + NADPH + H+ (R04953, EC 1.1.1.100). Catalysed by 3-oxoacyl-[acyl-carrier protein] reductase: Sdiek1_2349, Sdiek1_2713, Sdiek1_2922.
7. (3R)-3-Hydroxyhexanoyl-[acyl-carrier protein] <=> trans-Hex-2-enoyl-[acp]. (3R)-3-Hydroxyhexanoyl-[acyl-carrier protein] <=> trans-Hex-2-enoyl-[acp] + H2O (R04954, EC 4.2.1.59). Catalysed by 3-hydroxyacyl-[acyl-carrier-protein] dehydratase: Sdiek1_0219, Sdiek1_2710.
8. trans-Hex-2-enoyl-[acp] <=> Hexanoyl-[acp]. Hexanoyl-[acp] + NAD+ <=> trans-Hex-2-enoyl-[acp] + NADH + H+ (R04955, EC 1.3.1.9). Catalysed by enoyl-[acyl-carrier protein] reductase I: Sdiek1_0535. Alternatively: Hexanoyl-[acp] + NADP+ <=> trans-Hex-2-enoyl-[acp] + NADPH + H+ (R04956, EC 1.3.1.10). Catalysed by enoyl-[acyl-carrier protein] reductase I: Sdiek1_0535.
9. Hexanoyl-[acp] + Malonyl-[acyl-carrier protein] => 3-Oxooctanoyl-[acp]. Hexanoyl-[acp] + Malonyl-[acyl-carrier protein] <=> 3-Oxooctanoyl-[acp] + CO2 + Acyl-carrier protein (R04957, EC 2.3.1.179, 2.3.1.41). Catalysed by 3-oxoacyl-[acyl-carrier-protein] synthase I: Sdiek1_2722; 3-oxoacyl-[acyl-carrier-protein] synthase II: Sdiek1_0668, Sdiek1_2347.
10. 3-Oxooctanoyl-[acp] <=> (3R)-3-Hydroxyoctanoyl-[acyl-carrier protein]. (3R)-3-Hydroxyoctanoyl-[acyl-carrier protein] + NADP+ <=> 3-Oxooctanoyl-[acp] + NADPH + H+ (R04536, EC 1.1.1.100). Catalysed by 3-oxoacyl-[acyl-carrier protein] reductase: Sdiek1_2349, Sdiek1_2713, Sdiek1_2922.
11. (3R)-3-Hydroxyoctanoyl-[acyl-carrier protein] <=> trans-Oct-2-enoyl-[acp]. (3R)-3-Hydroxyoctanoyl-[acyl-carrier protein] <=> trans-Oct-2-enoyl-[acp] + H2O (R04537, EC 4.2.1.59). Catalysed by 3-hydroxyacyl-[acyl-carrier-protein] dehydratase: Sdiek1_0219, Sdiek1_2710.
12. trans-Oct-2-enoyl-[acp] <=> Octanoyl-[acp]. Octanoyl-[acp] + NAD+ <=> trans-Oct-2-enoyl-[acp] + NADH + H+ (R04958, EC 1.3.1.9). Catalysed by enoyl-[acyl-carrier protein] reductase I: Sdiek1_0535. Alternatively: Octanoyl-[acp] + NADP+ <=> trans-Oct-2-enoyl-[acp] + NADPH + H+ (R04959, EC 1.3.1.10). Catalysed by enoyl-[acyl-carrier protein] reductase I: Sdiek1_0535.
13. Octanoyl-[acp] + Malonyl-[acyl-carrier protein] => 3-Oxodecanoyl-[acp]. Octanoyl-[acp] + Malonyl-[acyl-carrier protein] <=> 3-Oxodecanoyl-[acp] + CO2 + Acyl-carrier protein (R04960, EC 2.3.1.179, 2.3.1.41). Catalysed by 3-oxoacyl-[acyl-carrier-protein] synthase I: Sdiek1_2722; 3-oxoacyl-[acyl-carrier-protein] synthase II: Sdiek1_0668, Sdiek1_2347.
14. 3-Oxodecanoyl-[acp] <=> (3R)-3-Hydroxydecanoyl-[acyl-carrier protein]. (3R)-3-Hydroxydecanoyl-[acyl-carrier protein] + NADP+ <=> 3-Oxodecanoyl-[acp] + NADPH (R04534, EC 1.1.1.100). Catalysed by 3-oxoacyl-[acyl-carrier protein] reductase: Sdiek1_2349, Sdiek1_2713, Sdiek1_2922.
15. (3R)-3-Hydroxydecanoyl-[acyl-carrier protein] <=> trans-Dec-2-enoyl-[acp]. (3R)-3-Hydroxydecanoyl-[acyl-carrier protein] <=> trans-Dec-2-enoyl-[acp] + H2O (R04535, EC 4.2.1.59). Catalysed by 3-hydroxyacyl-[acyl-carrier-protein] dehydratase: Sdiek1_0219, Sdiek1_2710.
16. trans-Dec-2-enoyl-[acp] <=> Decanoyl-[acp]. Decanoyl-[acp] + NAD+ <=> trans-Dec-2-enoyl-[acp] + NADH + H+ (R04961, EC 1.3.1.9). Catalysed by enoyl-[acyl-carrier protein] reductase I: Sdiek1_0535. Alternatively: Decanoyl-[acp] + NADP+ <=> trans-Dec-2-enoyl-[acp] + NADPH + H+ (R04962, EC 1.3.1.10). Catalysed by enoyl-[acyl-carrier protein] reductase I: Sdiek1_0535.
17. Decanoyl-[acp] + Malonyl-[acyl-carrier protein] => 3-Oxododecanoyl-[acp]. Decanoyl-[acp] + Malonyl-[acyl-carrier protein] <=> 3-Oxododecanoyl-[acp] + CO2 + Acyl-carrier protein (R04963, EC 2.3.1.179, 2.3.1.41). Catalysed by 3-oxoacyl-[acyl-carrier-protein] synthase I: Sdiek1_2722; 3-oxoacyl-[acyl-carrier-protein] synthase II: Sdiek1_0668, Sdiek1_2347.
18. 3-Oxododecanoyl-[acp] <=> (3R)-3-Hydroxydodecanoyl-[acyl-carrier protein]. (3R)-3-Hydroxydodecanoyl-[acyl-carrier protein] + NADP+ <=> 3-Oxododecanoyl-[acp] + NADPH + H+ (R04964, EC 1.1.1.100). Catalysed by 3-oxoacyl-[acyl-carrier protein] reductase: Sdiek1_2349, Sdiek1_2713, Sdiek1_2922.
19. (3R)-3-Hydroxydodecanoyl-[acyl-carrier protein] <=> trans-Dodec-2-enoyl-[acp]. (3R)-3-Hydroxydodecanoyl-[acyl-carrier protein] <=> trans-Dodec-2-enoyl-[acp] + H2O (R04965, EC 4.2.1.59). Catalysed by 3-hydroxyacyl-[acyl-carrier-protein] dehydratase: Sdiek1_0219, Sdiek1_2710.
20. trans-Dodec-2-enoyl-[acp] <=> Dodecanoyl-[acyl-carrier protein]. Dodecanoyl-[acyl-carrier protein] + NAD+ <=> trans-Dodec-2-enoyl-[acp] + NADH + H+ (R04724, EC 1.3.1.9). Catalysed by enoyl-[acyl-carrier protein] reductase I: Sdiek1_0535. Alternatively: Dodecanoyl-[acyl-carrier protein] + NADP+ <=> trans-Dodec-2-enoyl-[acp] + NADPH + H+ (R04725, EC 1.3.1.10). Catalysed by enoyl-[acyl-carrier protein] reductase I: Sdiek1_0535.
21. Dodecanoyl-[acyl-carrier protein] + Malonyl-[acyl-carrier protein] => 3-Oxotetradecanoyl-[acp]. Dodecanoyl-[acyl-carrier protein] + Malonyl-[acyl-carrier protein] <=> 3-Oxotetradecanoyl-[acp] + CO2 + Acyl-carrier protein (R04726, EC 2.3.1.179, 2.3.1.41). Catalysed by 3-oxoacyl-[acyl-carrier-protein] synthase I: Sdiek1_2722; 3-oxoacyl-[acyl-carrier-protein] synthase II: Sdiek1_0668, Sdiek1_2347.
22. 3-Oxotetradecanoyl-[acp] <=> (3R)-3-Hydroxytetradecanoyl-[acyl-carrier protein]. (3R)-3-Hydroxytetradecanoyl-[acyl-carrier protein] + NADP+ <=> 3-Oxotetradecanoyl-[acp] + NADPH + H+ (R04566, EC 1.1.1.100). Catalysed by 3-oxoacyl-[acyl-carrier protein] reductase: Sdiek1_2349, Sdiek1_2713, Sdiek1_2922.
23. (3R)-3-Hydroxytetradecanoyl-[acyl-carrier protein] <=> trans-Tetradec-2-enoyl-[acp]. (3R)-3-Hydroxytetradecanoyl-[acyl-carrier protein] <=> trans-Tetradec-2-enoyl-[acp] + H2O (R04568, EC 4.2.1.59). Catalysed by 3-hydroxyacyl-[acyl-carrier-protein] dehydratase: Sdiek1_0219, Sdiek1_2710.
24. trans-Tetradec-2-enoyl-[acp] <=> Tetradecanoyl-[acp]. Tetradecanoyl-[acp] + NAD+ <=> trans-Tetradec-2-enoyl-[acp] + NADH + H+ (R04966, EC 1.3.1.9). Catalysed by enoyl-[acyl-carrier protein] reductase I: Sdiek1_0535. Alternatively: Tetradecanoyl-[acp] + NADP+ <=> trans-Tetradec-2-enoyl-[acp] + NADPH + H+ (R04967, EC 1.3.1.10). Catalysed by enoyl-[acyl-carrier protein] reductase I: Sdiek1_0535.
25. Tetradecanoyl-[acp] + Malonyl-[acyl-carrier protein] => 3-Oxohexadecanoyl-[acp]. Tetradecanoyl-[acp] + Malonyl-[acyl-carrier protein] <=> 3-Oxohexadecanoyl-[acp] + CO2 + Acyl-carrier protein (R04968, EC 2.3.1.179, 2.3.1.41). Catalysed by 3-oxoacyl-[acyl-carrier-protein] synthase I: Sdiek1_2722; 3-oxoacyl-[acyl-carrier-protein] synthase II: Sdiek1_0668, Sdiek1_2347.
26. 3-Oxohexadecanoyl-[acp] <=> (3R)-3-Hydroxypalmitoyl-[acyl-carrier protein]. (3R)-3-Hydroxypalmitoyl-[acyl-carrier protein] + NADP+ <=> 3-Oxohexadecanoyl-[acp] + NADPH + H+ (R04543, EC 1.1.1.100). Catalysed by 3-oxoacyl-[acyl-carrier protein] reductase: Sdiek1_2349, Sdiek1_2713, Sdiek1_2922.
27. (3R)-3-Hydroxypalmitoyl-[acyl-carrier protein] <=> trans-Hexadec-2-enoyl-[acp]. (3R)-3-Hydroxypalmitoyl-[acyl-carrier protein] <=> trans-Hexadec-2-enoyl-[acp] + H2O (R04544, EC 4.2.1.59). Catalysed by 3-hydroxyacyl-[acyl-carrier-protein] dehydratase: Sdiek1_0219, Sdiek1_2710.
28. trans-Hexadec-2-enoyl-[acp] <=> Hexadecanoyl-[acp]. Hexadecanoyl-[acp] + NAD+ <=> trans-Hexadec-2-enoyl-[acp] + NADH + H+ (R04969, EC 1.3.1.9). Catalysed by enoyl-[acyl-carrier protein] reductase I: Sdiek1_0535. Alternatively: Hexadecanoyl-[acp] + NADP+ <=> trans-Hexadec-2-enoyl-[acp] + NADPH + H+ (R04970, EC 1.3.1.10). Catalysed by enoyl-[acyl-carrier protein] reductase I: Sdiek1_0535.

Reaction sequence 2 (genes listed for only part of it)
1. Acetyl-CoA <=> Malonyl-CoA. ATP + Acetyl-CoA + HCO3- <=> ADP + Orthophosphate + Malonyl-CoA (R00742, EC 6.4.1.2). Catalysed by acetyl-CoA carboxylase, biotin carboxylase subunit: Sdiek1_2885; acetyl-CoA carboxylase carboxyl transferase subunit alpha: Sdiek1_2346; acetyl-CoA carboxylase carboxyl transferase subunit beta: Sdiek1_0647; acetyl-CoA carboxylase biotin carboxyl carrier protein: Sdiek1_2886.
2. Malonyl-CoA => Malonyl-[acyl-carrier protein]. Malonyl-CoA + Acyl-carrier protein <=> CoA + Malonyl-[acyl-carrier protein] (R01626, EC 2.3.1.39). Catalysed by [acyl-carrier-protein] S-malonyltransferase: Sdiek1_0640.
3. From the substrate of step 1: Acetyl-CoA => Acetyl-[acyl-carrier protein]. Reaction R01624. No gene is listed for this step.
4. Acetyl-[acyl-carrier protein] + Malonyl-[acyl-carrier protein] => Acetoacetyl-[acp]. Reaction R04355 (Sdiek1_2722, Sdiek1_0668, Sdiek1_2347), as in step 1 of reaction sequence 1.
  Alternative to steps 3-4: Acetyl-CoA + Malonyl-[acyl-carrier protein] => Acetoacetyl-[acp]. Acetyl-CoA + Malonyl-[acyl-carrier protein] <=> Acetoacetyl-[acp] + CoA + CO2 (R10707, EC 2.3.1.180). Catalysed by 3-oxoacyl-[acyl-carrier-protein] synthase III: Sdiek1_0261.

Further reactions
  Hexadecanoic acid => Palmitoyl-CoA. ATP + Hexadecanoic acid + CoA <=> AMP + Palmitoyl-CoA + Diphosphate (R01280, EC 6.2.1.3). Catalysed by long-chain-fatty-acid---CoA ligase: Sdiek1_0169, Sdiek1_1922.
  Acyl-[acyl-carrier protein] + Malonyl-[acyl-carrier protein] => 3-Oxoacyl-[acyl-carrier protein]. Acyl-[acyl-carrier protein] + Malonyl-[acyl-carrier protein] <=> 3-Oxoacyl-[acyl-carrier protein] + CO2 + Acyl-carrier protein (R02768, EC 2.3.1.179, 2.3.1.41). Catalysed by 3-oxoacyl-[acyl-carrier-protein] synthase I: Sdiek1_2722; 3-oxoacyl-[acyl-carrier-protein] synthase II: Sdiek1_0668, Sdiek1_2347.
  3-Oxoacyl-[acyl-carrier protein] <=> (3R)-3-Hydroxyacyl-[acyl-carrier protein]. (3R)-3-Hydroxyacyl-[acyl-carrier protein] + NADP+ <=> 3-Oxoacyl-[acyl-carrier protein] + NADPH + H+ (R02767, EC 1.1.1.100). Catalysed by 3-oxoacyl-[acyl-carrier protein] reductase: Sdiek1_2349, Sdiek1_2713, Sdiek1_2922.
  (3R)-3-Hydroxyacyl-[acyl-carrier protein] <=> trans-2,3-Dehydroacyl-[acyl-carrier protein]. (3R)-3-Hydroxyacyl-[acyl-carrier protein] <=> trans-2,3-Dehydroacyl-[acyl-carrier protein] + H2O (R10208, EC 4.2.1.59). Catalysed by 3-hydroxyacyl-[acyl-carrier-protein] dehydratase: Sdiek1_0219, Sdiek1_2710.
  trans-2,3-Dehydroacyl-[acyl-carrier protein] <=> Acyl-[acyl-carrier protein]. Acyl-[acyl-carrier protein] + NAD+ <=> trans-2,3-Dehydroacyl-[acyl-carrier protein] + NADH + H+ (R01403, EC 1.3.1.9). Catalysed by enoyl-[acyl-carrier protein] reductase I: Sdiek1_0535.
  trans-2,3-Dehydroacyl-[acyl-carrier protein] <=> Acyl-[acyl-carrier protein]. Acyl-[acyl-carrier protein] + NADP+ <=> trans-2,3-Dehydroacyl-[acyl-carrier protein] + NADPH + H+ (R01404, EC 1.3.1.10). Catalysed by enoyl-[acyl-carrier protein] reductase I: Sdiek1_0535.
  Hexadecanoyl-[acp] + Malonyl-[acyl-carrier protein] => 3-Oxostearoyl-[acp]. Hexadecanoyl-[acp] + Malonyl-[acyl-carrier protein] <=> 3-Oxostearoyl-[acp] + Acyl-carrier protein + CO2 (R07762, EC 2.3.1.179, 2.3.1.41). Catalysed by 3-oxoacyl-[acyl-carrier-protein] synthase I: Sdiek1_2722; 3-oxoacyl-[acyl-carrier-protein] synthase II: Sdiek1_0668, Sdiek1_2347.
  3-Oxostearoyl-[acp] <=> (3R)-3-Hydroxyoctadecanoyl-[acyl-carrier protein]. 3-Oxostearoyl-[acp] + NADPH + H+ <=> (3R)-3-Hydroxyoctadecanoyl-[acyl-carrier protein] + NADP+ (R07763, EC 1.1.1.100). Catalysed by 3-oxoacyl-[acyl-carrier protein] reductase: Sdiek1_2349, Sdiek1_2713, Sdiek1_2922.
  (3R)-3-Hydroxyoctadecanoyl-[acyl-carrier protein] <=> (2E)-Octadecenoyl-[acp]. (3R)-3-Hydroxyoctadecanoyl-[acyl-carrier protein] <=> (2E)-Octadecenoyl-[acp] + H2O (R07764, EC 2.3.1.-, 4.2.1.-). Catalysed by 3-hydroxyacyl-[acyl-carrier-protein] dehydratase: Sdiek1_0219, Sdiek1_2710.
  (2E)-Octadecenoyl-[acp] <=> Octadecanoyl-[acyl-carrier protein]. (2E)-Octadecenoyl-[acp] + NADH + H+ <=> Octadecanoyl-[acyl-carrier protein] + NAD+ (R07765, EC 1.3.1.9). Catalysed by enoyl-[acyl-carrier protein] reductase I: Sdiek1_0535.
  Long-chain fatty acid => Long-chain acyl-CoA. ATP + Long-chain fatty acid + CoA <=> AMP + Diphosphate + Long-chain acyl-CoA (R00390, EC 6.2.1.3). Catalysed by long-chain-fatty-acid---CoA ligase: Sdiek1_0169, Sdiek1_1922.

Other genes on the map
  Sdiek1_2348: Acyl carrier protein [K02078]
  Sdiek1_2723: Acyl carrier protein [K02078]

This pathway is Fatty acid biosynthesis - Sulfurospirillum diekertiae SL2-1.
KEGG pathway suls00061
Class: Metabolism > Lipid metabolism

Modules complete in this genome
  beta-Oxidation, acyl-CoA synthesis (M00086)
  Fatty acid biosynthesis, initiation (M00082)
  Fatty acid biosynthesis, elongation (M00083)
